N(7)-methylguanine-tRNA biosynthesis in Tianweitania sediminis

Class: tRNA modification. Proteins placed by automatic annotation (unreviewed entries).

Member: tRNA (guanine(46)-N(7))-methyltransferase (EC 2.1.1.33). Genes: trmB (J5Y06_17895, A0A8J7RNW5)
  guanosine(46) in tRNA + S-adenosyl-L-methionine = N(7)-methylguanosine(46) in tRNA + S-adenosyl-L-homocysteine [RHEA:42708]
